Organism: Hallella colorans. Proteins placed by automatic annotation (unreviewed entries).

Member: UDP-3-O-(3-hydroxymyristoyl)glucosamine N-acyltransferase (EC 2.3.1.191). Genes: lpxD (C7379_107115, A0A2U0UBX7)
  a UDP-3-O-[(3R)-3-hydroxyacyl]-alpha-D-glucosamine + a (3R)-hydroxyacyl-[ACP] = a UDP-2-N,3-O-bis[(3R)-3-hydroxyacyl]-alpha-D-glucosamine + holo-[ACP] + H(+) [RHEA:53836]

Pathway: LPS lipid A biosynthesis (bacterial outer membrane biogenesis) in Hallella colorans.
